EMBL GEMs Mycoplasma flocculare ATCC 27399 Ms42: Alternate Carbon Metabolism
Organism: Mycoplasma flocculare ATCC 27399 Ms42
27 reactions and 15 genes.
The model file names no subsystems; reactions are grouped by the subsystem or pathway that their identifiers have in BiGG, VMH, KEGG or MetaCyc, so a group may be only a fragment of its pathway.

1. N-acetylglucosamine-6-phosphate deacetylase (AGDC), EC 3.5.1.25
   N-Acetyl-D-glucosamine 6-phosphate + H2O → Acetate + D-Glucosamine 6-phosphate  (cytosol)
   Genes: WP_002557703.1

2. Glucosamine-6-phosphate deaminase (G6PDA), EC 3.5.99.6
   D-Glucosamine 6-phosphate + H2O → D-Fructose 6-phosphate + Ammonium  (cytosol)
   Genes: WP_002557706.1

3. Mannitol-1-phosphate 5-dehydrogenase (M1PD), EC 1.1.1.17
   D-Mannitol 1-phosphate + NAD+ ⇌ D-Fructose 6-phosphate + H+ + NADH  (cytosol)
   Genes: WP_002557864.1

4. Mannose-6-phosphate isomerase (MAN6PI), EC 5.3.1.8
   D-Mannose 6-phosphate ⇌ D-Fructose 6-phosphate  (cytosol)
   Genes: WP_039387535.1

5. L-ascorbate 6-phosphate lactonase (ASCBPL), EC 3.1.1.-
   L-ascorbate-6-phosphate + H2O → 3-keto-L-gulonate-6-phosphate + H+  (cytosol)

6. 3-keto-L-gulonate 6-phosphate decarboxylase (KG6PDC), EC 4.1.1.85
   3-keto-L-gulonate-6-phosphate + H+ → CO2 + L-Xylulose 5-phosphate  (cytosol)
   Genes: WP_002557522.1

7. L-xylulose 5-phosphate 3-epimerase (X5PL3E), EC 5.1.3.22
   L-Xylulose 5-phosphate → L-Ribulose 5-phosphate  (cytosol)
   Genes: WP_002557524.1 or WP_081605279.1

8. L-ribulose-phosphate 4-epimerase (RBP4E), EC 5.1.3.4
   L-Ribulose 5-phosphate ⇌ D-Xylulose 5-phosphate  (cytosol)
   Genes: WP_002557524.1

9. Fatty acid oxidation (Butanoyl-CoA ) (FAO4)
   Butanoyl-CoA + FAD + H2O + NAD+ → Acetoacetyl-CoA + FADH2 + H+ + NADH  (cytosol)

10. Beta-fructofuranosidase (FFSD), EC 3.2.1.26
   H2O + Sucrose 6-phosphate → D-Fructose + D-Glucose 6-phosphate  (cytosol)

11. Hexokinase (D-fructose:ATP) (HEX7), EC 2.7.1.4
   ATP + D-Fructose → ADP + D-Fructose 6-phosphate + H+  (cytosol)

12. Phosphoglucomutase (PGMT), EC 5.4.2.5
   D-Glucose 1-phosphate ⇌ D-Glucose 6-phosphate  (cytosol)
   Genes: WP_002557726.1

13. Galactitol-1-phosphate dehydrogenase (GLTPD), EC 1.1.1.251, 1.1.1.
   Galactitol 1-phosphate + NAD+ ⇌ H+ + NADH + D-Tagatose 6-phosphate  (cytosol)

14. Phosphofructokinase (PFK_2), EC 2.7.1.56
   ATP + D-Tagatose 6-phosphate → ADP + H+ + D-Tagatose 1,6-biphosphate  (cytosol)
   Genes: WP_002557590.1

15. Tagatose-bisphosphate aldolase (TGBPA), EC 4.1.2.40
   D-Tagatose 1,6-biphosphate ⇌ Dihydroxyacetone phosphate + Glyceraldehyde 3-phosphate  (cytosol)

16. Phosphopentomutase (PPM), EC 5.4.2, 5.4.2.2, 5.4.2.7
   Alpha-D-Ribose 1-phosphate ⇌ Alpha-D-Ribose 5-phosphate  (cytosol)
   Genes: WP_002557806.1

17. Ribose 5-phosphate phosphatase (R5PP)
   H2O + Alpha-D-Ribose 5-phosphate → Phosphate + D-Ribose  (cytosol)
   Genes: WP_002557849.1

18. Ribokinase (RBK), EC 2.7.1.15
   ATP + D-Ribose → ADP + H+ + Alpha-D-Ribose 5-phosphate  (cytosol)

19. Phosphopentomutase 2 (deoxyribose) (PPM2), EC 5.4.2.7
   2-Deoxy-D-ribose 1-phosphate ⇌ 2-Deoxy-D-ribose 5-phosphate  (cytosol)
   Genes: WP_002557806.1

20. Deoxyribose-phosphate aldolase (DRPA), EC 4.1.2.4
   2-Deoxy-D-ribose 5-phosphate → Acetaldehyde + Glyceraldehyde 3-phosphate  (cytosol)
   Genes: WP_002557622.1

21. Acetate-CoA ligase (ADP-forming) (ACCOAL), EC 6.2.1.13
   ATP + CoA + Propionate (n-C3:0) → ADP + Phosphate + Propanoyl-CoA  (cytosol)

22. Phosphate acetyltransferase (PTA2), EC 2.3.1.8
   Phosphate + Propanoyl-CoA → CoA + Propanoyl phosphate  (cytosol)
   Genes: WP_002557639.1

23. Propionate kinase (PPAKr), EC 2.7.2.15
   ADP + Propanoyl phosphate ⇌ ATP + Propionate (n-C3:0)  (cytosol)
   Genes: WP_002557640.1

24. Glycerol-3-phosphatase (G3PT), EC 3.1.3.21
   Glycerol 3-phosphate + H2O → Glycerol + Phosphate  (cytosol)
   Genes: WP_002557849.1

25. Glycerol kinase (GLYK), EC 2.7.1.30
   ATP + Glycerol → ADP + Glycerol 3-phosphate + H+  (cytosol)
   Genes: WP_039387564.1

26. Hexokinase (D-mannose:ATP) (HEX4), EC 2.7.1.7
   ATP + D-Mannose → ADP + H+ + D-Mannose 6-phosphate  (cytosol)

27. Mannose 6-phosphate phosphatase (MN6PP)
   H2O + D-Mannose 6-phosphate → D-Mannose + Phosphate  (cytosol)
   Genes: WP_002557849.1